Bacterial cellulose biosynthesis in Luteimonas chenhongjianii

Class: Glycan metabolism. Proteins placed by automatic annotation (unreviewed entries).

Other members. Genes: CNR27_12615 (A0A290XGI0)
